Organism: Streptomyces bungoensis. Proteins placed by automatic annotation (unreviewed entries).

Sub-pathway: 2-hydroxy-3-oxobutyl phosphate from D-ribulose 5-phosphate
Step 1 of 1: 3,4-dihydroxy-2-butanone-4-phosphate synthase (EC 4.1.99.12); GTP cyclohydrolase II (EC 3.5.4.25). Genes: ribBA (AQJ66_34695, A0A101SMK5)
  D-ribulose 5-phosphate = (2S)-2-hydroxy-3-oxobutyl phosphate + formate + H(+) [RHEA:18457]
  GTP + 4 H2O = 2,5-diamino-6-hydroxy-4-(5-phosphoribosylamino)-pyrimidine + formate + 2 phosphate + 3 H(+) [RHEA:23704]

Sub-pathway: 5-amino-6-(D-ribitylamino)uracil from GTP
Step 1 of 4: GTP cyclohydrolase II (EC 3.5.4.25). Genes: ribA (AQJ66_16245, A0A101T1J4), ribA (AQJ66_04240, A0A124I5E2)
  GTP + 4 H2O = 2,5-diamino-6-hydroxy-4-(5-phosphoribosylamino)-pyrimidine + formate + 2 phosphate + 3 H(+) [RHEA:23704]
Step 2 of 4: diaminohydroxyphosphoribosylaminopyrimidine deaminase (EC 3.5.4.26); 5-amino-6-(5-phosphoribosylamino)uracil reductase (EC 1.1.1.193). Genes: AQJ66_16235 (A0A101T1M2)
  2,5-diamino-6-hydroxy-4-(5-phosphoribosylamino)-pyrimidine + H2O + H(+) = 5-amino-6-(5-phospho-D-ribosylamino)uracil + NH4(+) [RHEA:21868]
  5-amino-6-(5-phospho-D-ribitylamino)uracil + NADP(+) = 5-amino-6-(5-phospho-D-ribosylamino)uracil + NADPH + H(+) [RHEA:17845]

Sub-pathway: riboflavin from 2-hydroxy-3-oxobutyl phosphate and 5-amino-6-(D-ribitylamino)uracil
Step 1 of 2: 6,7-dimethyl-8-ribityllumazine synthase (EC 2.5.1.78). Genes: ribH (AQJ66_34690, A0A117R8G1)
  (2S)-2-hydroxy-3-oxobutyl phosphate + 5-amino-6-(D-ribitylamino)uracil = 6,7-dimethyl-8-(1-D-ribityl)lumazine + phosphate + 2 H2O + H(+) [RHEA:26152]

Pathway: riboflavin biosynthesis (cofactor biosynthesis) in Streptomyces bungoensis.
